One subsystem of Gut microbiome atlas model msp_1626, a genome-scale metabolic model of unclassified Oscillospiraceae (metagenomic species pangenome msp_1626): 9 reactions.
The model file names no subsystems; reactions are grouped by the subsystem or pathway that their identifiers have in BiGG, VMH, KEGG or MetaCyc, so a group may be only a fragment of its pathway.

1. 5'-deoxy-5-fluorocytidine aminohydrolase, EC 3.5.4.5
   NH3 + Doxifluridine => H2O + H+ + 5'-Deoxy-5-fluorocytidine  (cytosol)

2. alpha-fluoro-beta-ureidopropionic acid amidohydrolase, EC 3.5.1.6
   H2O + 2 H+ + 2-Fluoro-3-ureidopropionic acid => CO2 + NH3 + alpha-Fluoro-beta-alanine  (cytosol)

3. ATP:5-fluorouridine 5'-phosphotransferase, EC 2.7.1.48
   ATP + 5-Fluorouridine <=> ADP + 5-Fluorouridine monophosphate  (cytosol)

4. 6-thioinosine 5'-monophosphate:diphosphate, EC 2.4.2.8
   PRPP + Mercaptopurine <=> PPi + 6-Thioinosine 5'-monophosphate  (cytosol)

5. 6-methylthiopurine 5'-monophosphate ribonucleotide:diphosphate, EC 2.4.2.8
   PRPP + 6-Methylmercaptopurine => PPi + 6-Methylthioinosine-5'-monophosphate  (cytosol)

6. 6-thioguanosine monophosphate:diphosphate, EC 2.4.2.8
   PRPP + Thioguanine <=> PPi + 6-Thioguanosine monophosphate  (cytosol)

7. 6-thioxanthine 5'-monophosphate:L-glutamine amido-ligase, EC 6.3.5.2
   PPi + AMP + L-Glutamate + H+ + 6-Thioguanosine monophosphate => H2O + ATP + L-Glutamine + 6-Thioxanthine 5'-monophosphate  (cytosol)

8. acetyl-CoA: isoniazid N-acetyltransferase, EC 2.3.1.5
   Acetyl-CoA + Isoniazid => CoA + N-Acetylisoniazid  (cytosol)

9. acetyl-CoA:acetylhydrazine N-acetyltransferase, EC 2.3.1.5
   Acetyl-CoA + Acetylhydrazine => CoA + Diacetylhydrazine  (cytosol)

Subsystem: Drug metabolism - other enzymes